Vesicle trafficking > post-Golgi trafficking > target membrane fusion > membrane fusion complexes > Qb-type SNARE components > Sec20-group component
Carpinus fangiana, MapMan bin assignment (PLAZA 5.0)

Identifier: 22.3.5.1.2.5
Parent bin: Vesicle trafficking > post-Golgi trafficking > target membrane fusion > membrane fusion complexes > Qb-type SNARE components

Genes assigned to this bin (2):
- Cfa014795
- Cfa022537
